EMBL GEMs Chryseobacterium aquaticum KCTC 12483: Transport
Organism: Chryseobacterium aquaticum KCTC 12483
55 reactions and 27 genes.
The model file names no subsystems; reactions are grouped by the subsystem or pathway that their identifiers have in BiGG, VMH, KEGG or MetaCyc, so a group may be only a fragment of its pathway.

- H+ [extracellular space] + 2-Phosphoglycolate [extracellular space] <-> 2-Phosphoglycolate [cytosol] + H+ [cytosol]. 2 Phosphoglycolate transport inout via proton symport, no gene assigned.
- 5-Methylthio-D-ribose [extracellular space] + H+ [extracellular space] <-> 5-Methylthio-D-ribose [cytosol] + H+ [cytosol]. 5 Methylthio D ribose transport inout via proton symport, no gene assigned.
- L Arabinitol [extracellular space] <-> L Arabinitol [cytosol]. L arabinitol transport via passive diffusion, no gene assigned.
- 4-Aminobenzoate [extracellular space] <-> 4-Aminobenzoate [cytosol]. 4 aminobenzoate extracellular to cytosol, no gene assigned.
- ATP [cytosol] + H2O [cytosol] + R Acetoin [extracellular space] -> ADP [cytosol] + H+ [cytosol] + Phosphate [cytosol] + R Acetoin [cytosol]. Acetoin transport via ABC system, no gene assigned.
- Adenosine [extracellular space] + H+ [extracellular space] -> Adenosine [cytosol] + H+ [cytosol]. Adenosine transport in via proton symport, encoded by WP_050380035.1.
- L-Arabinose [extracellular space] + H+ [extracellular space] <-> L-Arabinose [cytosol] + H+ [cytosol]. L-arabinose transport via proton symport, encoded by WP_056016987.1.
- L-Aspartate [extracellular space] + H+ [extracellular space] <-> L-Aspartate [cytosol] + H+ [cytosol]. L aspartate reversible transport via proton symport, encoded by WP_050379493.1.
- Calcium [cytosol] + H+ [extracellular space] <-> H+ [cytosol] + Calcium [extracellular space]. Calcium transport inout via proton antiporter, encoded by WP_050378021.1.
- ATP [cytosol] + Cadmium [cytosol] + H2O [cytosol] -> ADP [cytosol] + H+ [cytosol] + Phosphate [cytosol] + Cadmium [extracellular space]. Cadmium transport out via ABC system (EC 3.6.3.46), encoded by WP_056013324.1.
- Cadmium [cytosol] + H+ [extracellular space] + Potassium [extracellular space] -> H+ [cytosol] + Potassium [cytosol] + Cadmium [extracellular space]. Cadminum transport out via antiport, encoded by WP_056011885.1.
- Citrate [extracellular space] + H+ [extracellular space] + Nickel [extracellular space] -> Citrate [cytosol] + H+ [cytosol] + Nickel [cytosol]. Citrate transport in via Ni complex, no gene assigned.
- CoA [extracellular space] <-> CoA [cytosol]. COAt, no gene assigned.
- ATP [cytosol] + Cu2+ [cytosol] + H2O [cytosol] -> ADP [cytosol] + H+ [cytosol] + Phosphate [cytosol] + Cu2+ [extracellular space]. Copper export via ATPase (EC 3.6.3.4), encoded by WP_056012974.1 or WP_056014550.1.
- Cytidine [extracellular space] + H+ [extracellular space] -> Cytidine [cytosol] + H+ [cytosol]. Cytidine transport in via proton symport, encoded by WP_050380035.1.
- H+ [extracellular space] + Diacetyl [cytosol] -> H+ [cytosol] + Diacetyl [extracellular space]. Diacetyl transport out via proton antiport, no gene assigned.
- Dodecanoate (n-C12:0) [periplasm] + H+ [periplasm] -> Dodecanoate (n-C12:0) [cytosol] + H+ [cytosol]. Dodecanoate transport via proton symport, encoded by WP_056011937.1.
- ATP [cytosol] + H2O [cytosol] + Fe2+ [extracellular space] -> ADP [cytosol] + Fe2+ [cytosol] + H+ [cytosol] + Phosphate [cytosol]. Iron (II) transport via ABC system, encoded by WP_050380090.1 or WP_056011282.1.
- Fumarate [extracellular space] + H+ [extracellular space] <-> Fumarate [cytosol] + H+ [cytosol]. Fumarate reversible transport via symport, encoded by WP_050379493.1.
- D-Galactose [extracellular space] + H+ [extracellular space] -> D-Galactose [cytosol] + H+ [cytosol]. D galactose transport in via proton symport, encoded by WP_056014363.1.
- Phosphoenolpyruvate [cytosol] + Galactitol [extracellular space] -> Galactitol 1-phosphate [cytosol] + Pyruvate [cytosol]. Galactitol transport via PEP:Pyr PTS, no gene assigned.
- D-Galacturonate [extracellular space] + H+ [extracellular space] <-> D-Galacturonate [cytosol] + H+ [cytosol]. D-galacturonate transport via proton symport, reversible, encoded by WP_056015967.1.
- D-Gluconate [extracellular space] + H+ [extracellular space] <-> D-Gluconate [cytosol] + H+ [cytosol]. D-gluconate transport via proton symport, reversible, no gene assigned.
- D-Glucuronate [extracellular space] + H+ [extracellular space] <-> D-Glucuronate [cytosol] + H+ [cytosol]. D-glucuronate transport via proton symport, reversible, encoded by WP_056015967.1.
- ATP [cytosol] + H2O [cytosol] + Beta-1,3/1,4-glucan (Barley, n=6, Glc beta1->3,4 Glc) [extracellular space] -> ADP [cytosol] + H+ [cytosol] + Phosphate [cytosol] + Beta-1,3/1,4-glucan (Barley, n=6, Glc beta1->3,4 Glc) [cytosol]. Glucan transport via ATP transporter, no gene assigned.
- ATP [cytosol] + H2O [cytosol] + Beta-1,3/1,4-glucan (Barley, n=4, Glc beta1->3,4 Glc) [extracellular space] -> ADP [cytosol] + H+ [cytosol] + Phosphate [cytosol] + Beta-1,3/1,4-glucan (Barley, n=4, Glc beta1->3,4 Glc) [cytosol]. Glucan transport via ATP transporter, no gene assigned.
- L-Glutamate [extracellular space] + H+ [extracellular space] <-> L-Glutamate [cytosol] + H+ [cytosol]. L glutamate transport via proton symport  reversible, encoded by WP_050379493.1.
- L-Glutamate [extracellular space] + Sodium [extracellular space] -> L-Glutamate [cytosol] + Sodium [cytosol]. Na+/glutamate symport, encoded by WP_050379493.1.
- H+ [periplasm] + Hexadecanoate (n-C16:0) [periplasm] -> H+ [cytosol] + Hexadecanoate (n-C16:0) [cytosol]. Hexadecanoate transport via proton symport, encoded by WP_056013560.1.
- H+ [extracellular space] + Inosine [extracellular space] -> H+ [cytosol] + Inosine [cytosol]. Inosine transport in via proton symport, encoded by WP_050380035.1.
- H+ [extracellular space] + Myo-Inositol [extracellular space] <-> H+ [cytosol] + Myo-Inositol [cytosol]. Inositol transport in via proton symport, no gene assigned.
- ATP [cytosol] + H2O [cytosol] + Potassium [extracellular space] -> ADP [cytosol] + H+ [cytosol] + Potassium [cytosol] + Phosphate [cytosol]. Potassium ABC transporter (EC 3.6.3.12), encoded by WP_056014871.1 and WP_056014873.1 and WP_056014875.1.
- Potassium [extracellular space] -> Potassium [cytosol]. Potassium transport via uniport (facilitated diffusion), encoded by WP_050381059.1.
- H+ [extracellular space] + L-Leucine [extracellular space] <-> H+ [cytosol] + L-Leucine [cytosol]. L leucine reversible transport via proton symport, no gene assigned.
- L-Leucine [periplasm] + Sodium [periplasm] <-> L-Leucine [cytosol] + Sodium [cytosol]. L-leucine transport in via sodium symport, no gene assigned.
- ATP [cytosol] + H2O [cytosol] + Laminaribiose [extracellular space] -> ADP [cytosol] + H+ [cytosol] + Phosphate [cytosol] + Laminaribiose [cytosol]. Laminoribiose transport via ABC-transporter, no gene assigned.
- H+ [extracellular space] + L-Malate [extracellular space] <-> H+ [cytosol] + L-Malate [cytosol]. L malate reversible transport via proton symport, encoded by WP_050379493.1.
- H+ [extracellular space] + D-Mannose 1-phosphate [extracellular space] <-> H+ [cytosol] + D-Mannose 1-phosphate [cytosol]. MAN1P transport inout via proton symport, no gene assigned.
- ATP [cytosol] + H2O [cytosol] + Mannotetraose [extracellular space] -> ADP [cytosol] + H+ [cytosol] + Phosphate [cytosol] + Mannotetraose [cytosol]. Mannotetraose transport via ABC transporter, no gene assigned.
- ATP [cytosol] + H2O [cytosol] + L-Methionine [extracellular space] -> ADP [cytosol] + H+ [cytosol] + L-Methionine [cytosol] + Phosphate [cytosol]. L-methionine transport via ABC system, encoded by WP_056015518.1 and WP_056015520.1 and WP_056015522.1.
- Magnesium [extracellular space] -> Magnesium [cytosol]. Magnesium transport in/out via permease (no H+), encoded by WP_056015952.1 or WP_056017206.1.
- H+ [extracellular space] + Mn2+ [extracellular space] -> H+ [cytosol] + Mn2+ [cytosol]. Manganese transport in via proton symport, encoded by WP_050381097.1.
- Sodium [cytosol] + 2 H+ [extracellular space] -> 2 H+ [cytosol] + Sodium [extracellular space]. Sodium proton antiporter (H:NA is 2), encoded by WP_056014950.1.
- H+ [periplasm] + Octadecanoate (n-C18:0) [periplasm] -> H+ [cytosol] + Octadecanoate (n-C18:0) [cytosol]. Octadecanoate transport via proton symport, no gene assigned.
- H+ [periplasm] + Octadecenoate (n-C18:1) [periplasm] -> H+ [cytosol] + Octadecenoate (n-C18:1) [cytosol]. Octadecenoate transport via proton symport, no gene assigned.
- H+ [extracellular space] + Phenylacetic acid [extracellular space] <-> H+ [cytosol] + Phenylacetic acid [cytosol]. PACt2r, no gene assigned.
- Phthiocerol dimycocerosate A (Mtb) [cytosol] -> Phthiocerol dimycocerosate A (Mtb) [extracellular space]. Pdima translocase, no gene assigned.
- H2O [cytosol] + Sodium [cytosol] + Diphosphate [cytosol] -> H+ [cytosol] + 2 Phosphate [cytosol] + Sodium [extracellular space]. Inorganic diphosphatase (sodium translocation), encoded by WP_056014515.1.
- H+ [extracellular space] + Sulfate [extracellular space] -> H+ [cytosol] + Sulfate [cytosol]. Sulfate transport in via proton symport, encoded by WP_056016511.1.
- Sulfur [extracellular space] <-> Sulfur [cytosol]. Sulfur diffusion, spontaneous (no gene).
- H+ [extracellular space] + Thymidine [extracellular space] -> H+ [cytosol] + Thymidine [cytosol]. Thymidine transport in via proton symport, encoded by WP_050380035.1.
- H+ [extracellular space] + L-Threonine [extracellular space] <-> H+ [cytosol] + L-Threonine [cytosol]. L threonine reversible transport via proton symport, no gene assigned.
- Phosphoenolpyruvate [cytosol] + Trehalose [extracellular space] -> Pyruvate [cytosol] + Alpha,alpha'-Trehalose 6-phosphate [cytosol]. Trehalose transport via PEP:Pyr PTS (EC 2.7.1.69), no gene assigned.
- H+ [periplasm] + Tetradecanoate (n-C14:0) [periplasm] -> H+ [cytosol] + Tetradecanoate (n-C14:0) [cytosol]. Tetradecanoate transport via proton symport, encoded by WP_056011937.1.
- Zinc [cytosol] + H+ [extracellular space] + Potassium [extracellular space] -> H+ [cytosol] + Potassium [cytosol] + Zinc [extracellular space]. Zinc transport out via antiport, encoded by WP_056011885.1.